Organism: Paracoccus alkenifer. Proteins placed by automatic annotation (unreviewed entries).

Member: lipid IVA 3-deoxy-D-manno-octulosonic acid transferase (EC 2.4.99.12). Genes: SAMN04488075_0318 (A0A1H6JNF6), SAMN04488075_0043 (A0A1H6ND81)
  lipid IVA (E. coli) + CMP-3-deoxy-beta-D-manno-octulosonate = alpha-Kdo-(2->6)-lipid IVA (E. coli) + CMP + H(+) [RHEA:28066]

Pathway: LPS core biosynthesis (bacterial outer membrane biogenesis) in Paracoccus alkenifer.
